Organism: Microbacterium aurantiacum. Proteins placed by automatic annotation (unreviewed entries).

Other members. Genes: XI38_08330 (A0A0M9VLF2)

Pathway: GDP-alpha-D-mannose biosynthesis (nucleotide-sugar biosynthesis) in Microbacterium aurantiacum.
